L-proline biosynthesis in Crassaminicella thermophila

Class: Amino-acid biosynthesis. Proteins placed by automatic annotation (unreviewed entries).

Sub-pathway: L-glutamate 5-semialdehyde from L-glutamate
Step 1 of 2: glutamate 5-kinase (EC 2.7.2.11). Genes: proB (FQB35_07375, A0A5C0SFZ9)
  L-glutamate + ATP = L-glutamyl 5-phosphate + ADP [RHEA:14877]
Step 2 of 2: glutamate-5-semialdehyde dehydrogenase (EC 1.2.1.41). Genes: proA (FQB35_07380, A0A5C0SGW5)
  L-glutamate 5-semialdehyde + phosphate + NADP(+) = L-glutamyl 5-phosphate + NADPH + H(+) [RHEA:19541]

Sub-pathway: L-proline from L-glutamate 5-semialdehyde
Step 1 of 1: pyrroline-5-carboxylate reductase (EC 1.5.1.2). Genes: proC (FQB35_11505, A0A5C0SFD9)
  L-proline + NAD(+) = (S)-1-pyrroline-5-carboxylate + NADH + 2 H(+) [RHEA:14105]
  L-proline + NADP(+) = (S)-1-pyrroline-5-carboxylate + NADPH + 2 H(+) [RHEA:14109]
